A KEGG organism pathway
Organism: Sulfuricella denitrificans (Prokaryotes > Bacteria > Betaproteobacteria > Sulfuricella)
The steps and any description are KEGG's general ones. This genome's genes are matched to them by orthology.

Reactions
- L-Methionine => S-Adenosyl-L-methionine. Orthophosphate + Diphosphate + S-Adenosyl-L-methionine <=> ATP + L-Methionine + H2O (R00177, EC 2.5.1.6). Catalysed by S-adenosylmethionine synthetase: SCD_n00307.
- 3-Dehydroshikimate => 3,5-Dehydroshikimate. 3-Dehydroshikimate + NADP+ <=> 3,5-Dehydroshikimate + NADPH + H+ (R12885, EC 1.1.1.25). Catalysed by shikimate dehydrogenase: SCD_n00192.

This pathway is Biosynthesis of various plant secondary metabolites - Sulfuricella denitrificans.
KEGG pathway sdr00999
Class: Metabolism > Biosynthesis of other secondary metabolites
